Phosphatidylethanolamine biosynthesis in Sulfurimonas lithotrophica

Class: Phospholipid metabolism. Proteins placed by automatic annotation (unreviewed entries).

Other members. Genes: FJR48_05590 (A0A5P8P0J0)
